Organism: Niastella populi. Proteins placed by automatic annotation (unreviewed entries).

Sub-pathway: menaquinol from 1,4-dihydroxy-2-naphthoate
Step 2 of 2: demethylmenaquinone methyltransferase (EC 2.1.1.163). Genes: menG (A4R26_11630, A0A1V9GAX5)
  a 2-demethylmenaquinol + S-adenosyl-L-methionine = a menaquinol + S-adenosyl-L-homocysteine + H(+) [RHEA:42640]

Not placed at a step:
Member: futalosine hydrolase (EC 3.2.2.26). Genes: mqnB (A4R26_24405, A0A1V9FH40)
  futalosine + H2O = dehypoxanthine futalosine + hypoxanthine [RHEA:25904]
Member: aminodeoxyfutalosine synthase (EC 2.5.1.120). Genes: mqnE (A4R26_28630, A0A1V9F2B6)
  3-[(1-carboxyvinyl)-oxy]benzoate + S-adenosyl-L-methionine + H2O = 6-amino-6-deoxyfutalosine + hydrogencarbonate + L-methionine + H(+) [RHEA:33075]
Member: 5,8-dihydroxy-2-naphthoate synthase (EC 4.1.99.29). Genes: mqnD (A4R26_24410, A0A1V9FGV4)
  cyclic dehypoxanthinylfutalosinate = 1,4-dihydroxy-6-naphthoate + dihydroxyacetone [RHEA:33087]
Member: chorismate dehydratase (EC 4.2.1.151). Genes: mqnA (A4R26_22970, A0A1V9FI38)
  chorismate = 3-[(1-carboxyvinyl)-oxy]benzoate + H2O [RHEA:40051]

Pathway: menaquinone biosynthesis (quinol/quinone metabolism) in Niastella populi.
